Flavin Biosynthesis (SMP0473745, PW494664)

Organism: Escherichia coli O55:H7 str. CB9615
Category: Metabolite Pathway / Metabolic
Propagated by homology from SMP0001985

Summary
The process of flavin biosynthesis starts with GTP being metabolized by interacting with 3 molecules of water through a GTP cyclohydrolase resulting in a release of formic acid, a pyrophosphate, two hydrog ions and 2,5-diamino-6-(5-phospho-D-ribosylamino)pyrimidin-4(3H)-one or 2,5-Diamino-6-hydroxy-4-(5-phosphoribosylamino)pyrimidine. Either of these compounds interacts with a water molecule and a hydrogen ion through a fused diaminohydroxyphosphoribosylaminopyrimidine deaminase / 5-amino-6-(5-phosphoribosylamino)uracil reductase resulting in an ammonium and 5-amino-6-(5-phospho-D-ribosylamino)uracil. This compound then interacts with a hydrogen ion through a NADPH dependent fused diaminohydroxyphosphoribosylaminopyrimidine deaminase / 5-amino-6-(5-phosphoribosylamino)uracil reductase resulting in the release of a NADP and a 5-amino-6-(5-phospho-D-ribitylamino)uracil. This compound then interacts with a water molecule through a 5-amino-6-(5-phospho-D-ribitylamino)uracil phosphatase resulting in a release of a phosphate, and a 5-amino-6-(D-ribitylamino)uracil. D-ribulose 5-phosphate interacts with a3,4-dihydroxy-2-butanone 4-phosphate synthase resulting in the release of formic acid, a hydrogen ion and 1-deoxy-L-glycero-tetrulose 4-phosphate. A 5-amino-6-(D-ribitylamino)uracil and 1-deoxy-L-glycero-tetrulose 4-phosphate interact through a 6,7-dimethyl-8-ribityllumazine synthase resulting in the release of 2 water molecules, a phosphate, a hydrogen ion and a 6,7-dimethyl-8-(1-D-ribityl)lumazine. The latter compound then interacts with a hydrogen ion through a riboflavin synthase resulting in the release of a riboflavin and a 5-amino-6-(d-ribitylamino)uracil. The riboflavin is then phosphorylated through an ATP dependent riboflavin kinase resulting in the release of a ADP, a hydrogen ion and a FLAVIN MONONUCLEOTIDE. The flavin mononucleotide interad with a hydrogen ion and an ATP through the riboflavin kinase resulting in the release of a pyrophosphate and Flavin Adenine dinucleotide. This compound is then exported into the periplasm through a FMN/FAD exporter.

Genes in the diagram
yeeO, folE, ribD, yigB, ribE, ribC, ribF, ribB

Compounds and other labels in the diagram
1-Deoxy-L-glycero-tetrulose 4-phosphate; 2,5-Diamino-6-(5'-phosphoribosylamino)-4-pyrimidineone; 2,5-Diamino-6-hydroxy-4-(5-phosphoribosylamino)pyrimidine; 3,4-Dihydroxy-2-butanone-4-P; 4Fe-4S; 5-Amino-6-(5'-phosphoribitylamino)uracil; 5-Amino-6-(5'-phosphoribosylamino)uracil; 5-Amino-6-ribitylamino uracil; 6,7-Dimethyl-8-(1-D-ribityl)lumazine; Adenosine diphosphate; Adenosine triphosphate; Ammonium; D-Ribulose 5-phosphate; FAD; Flavin Mononucleotide; Formic acid; Guanosine triphosphate; Hydrogen Ion; NADP; NADPH; Phosphate; Pyrophosphate; Riboflavin; Riboflavin reduced; Water

References
PMID 1665332, PMID 8304099, PMID 9278503, PMID 1406588, PMID 16738553, PMID 2254268, PMID 1379743, PMID 9022701, PMID 9023191, PMID 9097039, PMID 12927541, PMID 2985604, PMID 1630901